# RNA biosynthesis > transcriptional regulation > GRF-GIF transcription factor complex > cofactor component GIF

Organism: Spirodela polyrhiza
Source: MapMan bin assignment (MapMan store resource 545)

Genes assigned to this bin (2):
- spipo24g0020100
- spipo4g0027400

Identifier: 15.5.50.2
Parent bin: RNA biosynthesis > transcriptional regulation > GRF-GIF transcription factor complex
